A KEGG organism pathway
Organism: Pseudomonas antarctica (Prokaryotes > Bacteria > other Gammaproteobacteria > Pseudomonas)
The steps and any description are KEGG's general ones. This genome's genes are matched to them by orthology.

## Reaction sequence 1
(1) Nicotinate => 6-Hydroxynicotinate. Nicotinate + H2O + 2 Ferricytochrome <=> 6-Hydroxynicotinate + 2 Ferrocytochrome + 2 H+ (R09473, EC 1.17.2.1). Catalysed by nicotinate dehydrogenase subunit A: A7J50_2719; nicotinate dehydrogenase subunit B: A7J50_2720.
(2) 6-Hydroxynicotinate => 2,5-Dihydroxypyridine. 6-Hydroxynicotinate + NADH + Oxygen + H+ <=> 2,5-Dihydroxypyridine + NAD+ + CO2 + H2O (R08764, EC 1.14.13.114). Catalysed by 6-hydroxynicotinate 3-monooxygenase: A7J50_2716.
(3) 2,5-Dihydroxypyridine => N-Formylmaleamic acid. 2,5-Dihydroxypyridine + Oxygen <=> N-Formylmaleamic acid (R09125, EC 1.13.11.9). Catalysed by 2,5-dihydroxypyridine 5,6-dioxygenase: A7J50_2717.
(4) N-Formylmaleamic acid => Maleamate. N-Formylmaleamic acid + H2O <=> Maleamate + Formate (R09126, EC 3.5.1.106). Catalysed by N-formylmaleamate deformylase: A7J50_2715.
(5) Maleamate => Maleic acid. Maleic acid + Ammonia <=> Maleamate + H2O (R03540, EC 3.5.1.107). Catalysed by maleamate amidohydrolase: A7J50_2713.
(6) Maleic acid <=> Fumarate (R01087, EC 5.2.1.1). Catalysed by maleate isomerase: A7J50_2714.

## Reaction sequence 2
(1) L-Aspartate => Iminoaspartate. L-Aspartate + Oxygen <=> Iminoaspartate + Hydrogen peroxide (R00481, EC 1.4.3.16). Catalysed by L-aspartate oxidase: A7J50_1591.
(2) Iminoaspartate => Quinolinate. Quinolinate + 2 H2O + Orthophosphate <=> Iminoaspartate + Glycerone phosphate (R04292, EC 2.5.1.72). Catalysed by quinolinate synthase: A7J50_4664.
(3) Quinolinate => Nicotinate D-ribonucleotide. Nicotinate D-ribonucleotide + Diphosphate + CO2 <=> Quinolinate + 5-Phospho-alpha-D-ribose 1-diphosphate (R03348, EC 2.4.2.19). Catalysed by nicotinate-nucleotide pyrophosphorylase (carboxylating): A7J50_0800.
(4) Nicotinate D-ribonucleotide <=> Deamino-NAD+. ATP + Nicotinate D-ribonucleotide <=> Diphosphate + Deamino-NAD+ (R03005, EC 2.7.7.18). Catalysed by nicotinate-nucleotide adenylyltransferase: A7J50_5142.
(5) Deamino-NAD+ => NAD+. ATP + Deamino-NAD+ + Ammonia <=> AMP + Diphosphate + NAD+ (R00189, EC 6.3.1.5). Catalysed by NAD+ synthase: A7J50_0531.

## Further reactions
- Succinate semialdehyde => Succinate. Succinate semialdehyde + NAD+ + H2O <=> Succinate + NADH + H+ (R00713, EC 1.2.1.16, 1.2.1.24). Catalysed by succinate-semialdehyde dehydrogenase / glutarate-semialdehyde dehydrogenase: A7J50_0190, A7J50_2666, A7J50_2940; succinate-semialdehyde dehydrogenase: A7J50_3890.
- Succinate semialdehyde => Succinate. Succinate semialdehyde + NADP+ + H2O <=> Succinate + NADPH + H+ (R00714, EC 1.2.1.16, 1.2.1.79). Catalysed by succinate-semialdehyde dehydrogenase / glutarate-semialdehyde dehydrogenase: A7J50_0190, A7J50_2666, A7J50_2940; succinate-semialdehyde dehydrogenase: A7J50_3890.
- Nicotinate D-ribonucleotide <=> Nicotinate. Nicotinate D-ribonucleotide + Diphosphate + ADP + Orthophosphate <=> Nicotinate + 5-Phospho-alpha-D-ribose 1-diphosphate + ATP + H2O + H+ (R01724, EC 6.3.4.21). Catalysed by nicotinate phosphoribosyltransferase: A7J50_0532.
- Nicotinate D-ribonucleotide => Nicotinate D-ribonucleoside. Nicotinate D-ribonucleotide + H2O <=> Nicotinate D-ribonucleoside + Orthophosphate (R03346, EC 3.1.3.5). Catalysed by 5'-nucleotidase: A7J50_1859; 5'/3'-nucleotidase: A7J50_1435.
- Deamino-NAD+ => Nicotinate D-ribonucleotide. Deamino-NAD+ + H2O <=> AMP + Nicotinate D-ribonucleotide (R03004, EC 3.6.1.22, 3.6.1.9). Catalysed by NAD+ diphosphatase: A7J50_2658; nucleoside triphosphate diphosphatase: A7J50_4186.
- Nicotinamide => Nicotinate. Nicotinamide + H2O <=> Nicotinate + Ammonia (R01268, EC 3.5.1.19). Catalysed by nicotinamidase/pyrazinamidase: A7J50_3300.
- NAD+ => Nicotinamide D-ribonucleotide. NAD+ + H2O <=> AMP + Nicotinamide D-ribonucleotide (R00103, EC 3.6.1.22, 3.6.1.9). Catalysed by NAD+ diphosphatase: A7J50_2658; nucleoside triphosphate diphosphatase: A7J50_4186.
- Nicotinamide D-ribonucleotide <=> NAD+. ATP + Nicotinamide D-ribonucleotide <=> Diphosphate + NAD+ (R00137, EC 2.7.7.18). Catalysed by nicotinate-nucleotide adenylyltransferase: A7J50_5142.
- NAD+ => NADP+. ATP + NAD+ <=> ADP + NADP+ (R00104, EC 2.7.1.23). Catalysed by NAD+ kinase: A7J50_3262.
- NAD+ <=> NADP+. NADPH + NAD+ <=> NADP+ + NADH (R00112, EC 1.6.1.1). Catalysed by NAD(P) transhydrogenase: A7J50_1694.
- NAD+ <=> NADP+. NADPH + NAD+ + H+ <=> NADP+ + NADH + H+ (R13176, EC 7.1.1.1). Catalysed by proton-translocating NAD(P)+ transhydrogenase subunit alpha: A7J50_0115; proton-translocating NAD(P)+ transhydrogenase subunit beta: A7J50_0113.
- Nicotinamide D-ribonucleotide => Nicotinate D-ribonucleotide. Nicotinamide D-ribonucleotide + H2O <=> Nicotinate D-ribonucleotide + Ammonia (R02322, EC 3.5.1.42). Catalysed by nicotinamide-nucleotide amidase: A7J50_1241.
- Nicotinamide D-ribonucleotide => Nicotinamide-beta-riboside. Nicotinamide D-ribonucleotide + H2O <=> Nicotinamide-beta-riboside + Orthophosphate (R02323, EC 3.1.3.5). Catalysed by 5'-nucleotidase: A7J50_1859; 5'/3'-nucleotidase: A7J50_1435.

Name of this pathway: Nicotinate and nicotinamide metabolism - Pseudomonas antarctica
KEGG pathway panr00760
Class: Metabolism > Metabolism of cofactors and vitamins

## Modules complete in this genome
- NAD biosynthesis, aspartate => quinolinate => NAD (M00115)
- Nicotinate degradation, nicotinate => fumarate (M00622)
